Thymidylate biosynthesis in Leadbetterella byssophila DSM 17132

Genome GCF_000166395.1 (Bacteroidota); 1 of 7 orthologous groups present.

- ThyA, Thymidylate synthase (COG0207; EC 2.1.1.45): LBYS_RS04375 (WP_013407682.1, 260 aa)
Not found in this genome: NrdD (COG1328), Dcd (COG0717), Dut (COG0756), Dut2 (COG4508), ThyX (COG1351), Tmk (COG0125)
